(S)-allantoin degradation in Aliirhizobium smilacinae

Class: Nitrogen metabolism. Proteins placed by automatic annotation (unreviewed entries).

Member: ureidoglycolate lyase (EC 4.3.2.3). Genes: allA (FHP24_16710, A0A5C4XHU4)
  (S)-ureidoglycolate = urea + glyoxylate [RHEA:11304]
